Organism: Capsicum annuum. Proteins placed by automatic annotation (unreviewed entries).

Sub-pathway: (S)-allantoin from urate
Step 1 of 3: factor independent urate hydroxylase (EC 1.7.3.3). Genes: T459_29785 (A0A1U8F8G0)
  urate + O2 + H2O = 5-hydroxyisourate + H2O2 [RHEA:21368]

Pathway: urate degradation (purine metabolism) in Capsicum annuum.
